# Solute transport > carrier-mediated transport > BART superfamily > BASS family > small solute transporter (BASS)

Organism: Triticum aestivum
Source: MapMan bin assignment (PLAZA 5.0)

Genes assigned to this bin (3):
- LOC123060753 (probable sodium/metabolite cotransporter BASS4, chloroplastic)
- LOC123069314 (probable sodium/metabolite cotransporter BASS4, chloroplastic)
- LOC123077836 (probable sodium/metabolite cotransporter BASS4, chloroplastic)

Identifier: 24.2.5.1.2
Parent bin: Solute transport > carrier-mediated transport > BART superfamily > BASS family
